Organism: Salvia bowleyana
Source: MapMan bin assignment (PLAZA 5.0)

Genes assigned to this bin (3):
- SalBow7G0970
- SalBow8G4737
- SalBow8G5340

MapMan bin: RNA processing > organelle machinery > pre-mRNA splicing > mitochondrial RNA splicing > splicing factor (MID1)
Identifier: 16.11.4.2.4
Parent bin: RNA processing > organelle machinery > pre-mRNA splicing > mitochondrial RNA splicing
